EMBL GEMs Paenibacillus beijingensis DSM 24997: Fatty acid synthesis
Organism: Paenibacillus beijingensis DSM 24997
6 reactions and 7 genes.
The model file names no subsystems; reactions are grouped by the subsystem or pathway that their identifiers have in BiGG, VMH, KEGG or MetaCyc, so a group may be only a fragment of its pathway.

- Acetoacetyl-ACP + 11 H+ + 3 Malonyl-[acyl-carrier protein] + 8 NADPH -> 3 Acyl carrier protein + 3 CO2 + Decanoyl-ACP (n-C10:0ACP) + 4 H2O + 8 NADP+ in the cytosol. Fatty acid biosynthesis (n-C10:0), no gene assigned.
- Decanoyl-ACP (n-C10:0ACP) + 3 H+ + Malonyl-[acyl-carrier protein] + 2 NADPH -> Acyl carrier protein + CO2 + Dodecanoyl-ACP (n-C12:0ACP) + H2O + 2 NADP+ in the cytosol. Fatty acid biosynthesis (n-C12:0), no gene assigned.
- Dodecanoyl-ACP (n-C12:0ACP) + 2 H+ + Malonyl-[acyl-carrier protein] + NADPH -> Acyl carrier protein + CO2 + H2O + NADP+ + Cis-tetradec-7-enoyl-[acyl-carrier protein] (n-C14:1) in the cytosol. Fatty acid biosynthesis (n-C14:1), no gene assigned.
- Acetyl-CoA + 23 H+ + 8 Malonyl-CoA + 16 NADPH -> 8 CO2 + 9 CoA + 7 H2O + 16 NADP+ + Octadecanoate (n-C18:0) in the cytosol. B-ketoacyl synthetase (octadecanoate) (EC 2.3.1.41), encoded by (WP_045671956.1 and WP_045672746.1) or (WP_045669033.1 and WP_045669976.1 and WP_045671953.1 and WP_045671954.1 and WP_045671956.1 and WP_045672365.1).
- Acetyl-CoA + 22 H+ + 8 Malonyl-CoA + 15 NADPH -> 8 CO2 + 9 CoA + 7 H2O + 15 NADP+ + Octadecenoate (n-C18:1) in the cytosol. B-ketoacyl synthetase (n-C18:1), encoded by (WP_045671956.1 and WP_045672746.1) or (WP_045669033.1 and WP_045669976.1 and WP_045671953.1 and WP_045671954.1 and WP_045671956.1 and WP_045672365.1).
- Acetyl-CoA + 19 H+ + 7 Malonyl-CoA + 13 NADPH -> 7 CO2 + 8 CoA + 6 H2O + Hexadecenoate (n-C16:1) + 13 NADP+ in the cytosol. B-ketoacyl synthetase (n-C16:1), encoded by (WP_045671956.1 and WP_045672746.1) or (WP_045669033.1 and WP_045669976.1 and WP_045671953.1 and WP_045671954.1 and WP_045671956.1 and WP_045672365.1).

Genes: WP_045671956.1, WP_045672746.1, WP_045669033.1, WP_045669976.1, WP_045671953.1, WP_045671954.1, WP_045672365.1